One subsystem of EMBL GEMs Porphyromonas macacae DSM 20710 JCM 13914, a genome-scale metabolic model of Porphyromonas macacae DSM 20710 JCM 13914: 3 reactions and 3 genes.
The model file names no subsystems; reactions are grouped by the subsystem or pathway that their identifiers have in BiGG, VMH, KEGG or MetaCyc, so a group may be only a fragment of its pathway.

1. Adenylate kinase (Inorganic triphosphate), EC 2.7.4.3
   AMP + Inorganic triphosphate ⇌ ADP + Diphosphate  (cytosol)
   Genes: WP_018361254.1

2. CTP synthase  NH3, EC 6.3.4.2
   ATP + Ammonium + UTP → ADP + CTP + 2 H+ + Phosphate  (cytosol)
   Genes: WP_018360845.1

3. 5-Methylcytosine aminohydrolase, EC 3.5.4.1
   H+ + H2O + 5-Methylcytosine ⇌ Ammonium + Thymine  (cytosol)
   Genes: WP_018360969.1

Genes: WP_018361254.1, WP_018360845.1, WP_018360969.1

Subsystem: Nucleotide Metabolism